Tetrahydrofolate biosynthesis I

Organism: Coffea canephora
Source: Plant Reactome R-CCN-1119265; GO: tetrahydrofolate biosynthetic process (GO:0046654)

Inferred computationally, by protein orthology, from the curated rice pathway; names of forms and residue numbers follow that pathway's proteins.

Parent pathway: Cofactor biosyntheses

Steps, following the curated links (steps without a link are placed after those that make their inputs):

Step 1. dihydroneopterin aldolase
Equation: dihydroneopterin → glycolaldehyde + 6-hydroxymethyl-dihydropterin
Takes place in: cytosol
Catalyst: Homologues of dihydroneopterin aldolase (LOC_OS08G44210.1), dihydroneopterin aldolase activity (EC 4.1.2.25)
Where:
  dihydroneopterin = 7,8-dihydroneopterin
  Homologues of dihydroneopterin aldolase (LOC_OS08G44210.1) = any of GSCOC_T00015853001, GSCOC_T00031337001
Next: step 2

Step 2. 2-amino-4-hydroxy-6-hydroxymethyldihydropteridine pyrophosphokinase
Equation: 6-hydroxymethyl-dihydropterin + ATP → 2-amino-4-hydroxy-6-hydroxymethyl-7,8-dihydropteridine diphosphate + AMP
Takes place in: cytosol
Catalyst: GSCOC_T00032395001, 2-amino-4-hydroxy-6-hydroxymethyldihydropteridine diphosphokinase activity (EC 2.7.6.3)
Where:
  2-amino-4-hydroxy-6-hydroxymethyl-7,8-dihydropteridine diphosphate = (2-amino-4-hydroxy-7,8-dihydropteridin-6-yl)methyl trihydrogen diphosphate
Next: step 3

Step 3. Dihydropteroate synthase
Equation: ABENZ + 2-amino-4-hydroxy-6-hydroxymethyl-7,8-dihydropteridine diphosphate → 7,8-dihydropteroate + PPi
Takes place in: cytosol
Catalyst: dihydropteroate synthase, dihydropteroate synthase activity (EC 2.5.1.15)
Where:
  ABENZ = 4-aminobenzoic acid
  7,8-dihydropteroate = 7,8-dihydropteroic acid
  dihydropteroate synthase = any of GSCOC_T00032395001, GSCOC_T00032776001

Step 4. dihydrofolate reductase
Equation: DHF + NADPH + H+ → NADP+ + THF
Takes place in: cytosol
Catalyst: GSCOC_T00024757001, dihydrofolate reductase activity (EC 1.5.1.3)
Where:
  DHF = dihydrofolate(2-)
  THF = (6S)-5,6,7,8-tetrahydrofolate(2-)
Leads on, in another pathway, to: folylpolyglutamate synthetase (in Folate polyglutamylation I); tetrahydrofolate synthase (in Tetrahydrofolate biosynthesis II); Glycine hydroxymethyltransferase (in Glycine biosynthesis I); Glycine hydroxymethyltransferase II (in Folate polyglutamylation I)

Step 5. phosphoribosylglycinamide formyltransferase
Equation: 10-formyl-THF + PRGA → N-Formyl-GAR + THF
Takes place in: cytosol
Catalyst: Homologues of formyl transferase (LOC_OS05G18790.1), phosphoribosylglycinamide formyltransferase activity (EC 2.1.2.2)
Where:
  10-formyl-THF = 10-formyltetrahydrofolate(2-)
  PRGA = N(1)-(5-phospho-beta-D-ribosyl)glycinamide(1-)
  N-Formyl-GAR = N(2)-formyl-N(1)-(5-phospho-beta-D-ribosyl)glycinamide(2-)
  Homologues of formyl transferase (LOC_OS05G18790.1) = any of GSCOC_T00007078001, GSCOC_T00007081001

Members (7): GSCOC_T00007078001, GSCOC_T00007081001, GSCOC_T00015853001, GSCOC_T00024757001, GSCOC_T00031337001, GSCOC_T00032395001, GSCOC_T00032776001